RNA processing > organelle machinery > pre-mRNA splicing > mitochondrial RNA splicing > group-II intron splicing
Eragrostis curvula, MapMan bin assignment (PLAZA 5.0)

Identifier: 16.11.4.2.1
Parent bin: RNA processing > organelle machinery > pre-mRNA splicing > mitochondrial RNA splicing
Child terms with annotated genes: RNA processing > organelle machinery > pre-mRNA splicing > mitochondrial RNA splicing > group-II intron splicing > splicing factor (MISF26) (1); RNA processing > organelle machinery > pre-mRNA splicing > mitochondrial RNA splicing > group-II intron splicing > splicing factor (MISF68) (1); RNA processing > organelle machinery > pre-mRNA splicing > mitochondrial RNA splicing > group-II intron splicing > type-I splicing factor (nMAT1/2) (1); RNA processing > organelle machinery > pre-mRNA splicing > mitochondrial RNA splicing > group-II intron splicing > type-II splicing factor (nMAT3/4) (2); RNA processing > organelle machinery > pre-mRNA splicing > mitochondrial RNA splicing > group-II intron splicing > RNA helicase (PMH) (2); RNA processing > organelle machinery > pre-mRNA splicing > mitochondrial RNA splicing > group-II intron splicing > splicing factor (mTERF) (1); RNA processing > organelle machinery > pre-mRNA splicing > mitochondrial RNA splicing > group-II intron splicing > trans-splicing factor (OTP43) (1); RNA processing > organelle machinery > pre-mRNA splicing > mitochondrial RNA splicing > group-II intron splicing > splicing factor (WTF9) (1); RNA processing > organelle machinery > pre-mRNA splicing > mitochondrial RNA splicing > group-II intron splicing > splicing factor (mCSF) (3)

RNA processing > organelle machinery > pre-mRNA splicing > mitochondrial RNA splicing > group-II intron splicing > splicing factor (MISF26) (1):
EJB05_31264

RNA processing > organelle machinery > pre-mRNA splicing > mitochondrial RNA splicing > group-II intron splicing > splicing factor (MISF68) (1):
EJB05_25201

RNA processing > organelle machinery > pre-mRNA splicing > mitochondrial RNA splicing > group-II intron splicing > type-I splicing factor (nMAT1/2) (1):
EJB05_41153

RNA processing > organelle machinery > pre-mRNA splicing > mitochondrial RNA splicing > group-II intron splicing > type-II splicing factor (nMAT3/4) (2):
EJB05_41816, EJB05_41641

RNA processing > organelle machinery > pre-mRNA splicing > mitochondrial RNA splicing > group-II intron splicing > RNA helicase (PMH) (2):
EJB05_14643, EJB05_00388

RNA processing > organelle machinery > pre-mRNA splicing > mitochondrial RNA splicing > group-II intron splicing > splicing factor (mTERF) (1):
EJB05_20407

RNA processing > organelle machinery > pre-mRNA splicing > mitochondrial RNA splicing > group-II intron splicing > trans-splicing factor (OTP43) (1):
EJB05_19507

RNA processing > organelle machinery > pre-mRNA splicing > mitochondrial RNA splicing > group-II intron splicing > splicing factor (WTF9) (1):
EJB05_04154

RNA processing > organelle machinery > pre-mRNA splicing > mitochondrial RNA splicing > group-II intron splicing > splicing factor (mCSF) (3):
EJB05_09436, EJB05_09441, EJB05_09561
